Urate degradation in Umbelopsis vinacea

Class: Purine metabolism. Proteins placed by automatic annotation (unreviewed entries).

Sub-pathway: (S)-allantoin from urate
Step 1 of 3: factor independent urate hydroxylase (EC 1.7.3.3). Genes: INT44_007554 (A0A8H7PJI7), INT44_005434 (A0A8H7Q9L0)
  urate + O2 + H2O = 5-hydroxyisourate + H2O2 [RHEA:21368]
